Protein lipoylation via exogenous pathway in Komagataella phaffii GS115

Class: Protein modification. Proteins placed by automatic annotation (unreviewed entries).

Other members. Genes: PAS_chr4_0691 (C4R8M7)
